Gon4l
Organism: Mus musculus (translated from human by orthology)
Evidence: text mining, prediction, high-throughput screens or automatic expansion of pathway diagrams; not curated as such by hand
Identifier: Q9DB00
Protein name: GON-4-like protein

Text-mined or predicted regulation:
1. Stat1 regulates transcription of Gon4l [PAZAR, DoRothEA confidence D; PMID 17558387]
2. Transcription factors without a cited paper, each regulates transcription of Gon4l: Cebpa, E2f4, Ets1, Foxa1, Gata2, Gata3, Spi1, Tal1, Tfap2c [PAZAR, DoRothEA confidence D]; Deaf1, Elk1 [ReMap, DoRothEA confidence D]; Zfp384 [ARACNe-GTEx, ReMap, DoRothEA confidence C]